EMBL GEMs Sporosarcina psychrophila DSM 6497: Glycine and Serine Metabolism
Organism: Sporosarcina psychrophila DSM 6497
11 reactions and 15 genes.
The model file names no subsystems; reactions are grouped by the subsystem or pathway that their identifiers have in BiGG, VMH, KEGG or MetaCyc, so a group may be only a fragment of its pathway.

1. Alanine glyoxylate aminotransferase  irreversible, EC 2.6.1.44
   L-Alanine + Glyoxylate <=> Glycine + Pyruvate  (cytosol)
   Genes: WP_067206941.1

2. Glycine hydroxymethyltransferase, reversible, EC 2.1.2.1
   L-Serine + 5,6,7,8-Tetrahydrofolate <=> Glycine + H2O + 5,10-Methylenetetrahydrofolate  (cytosol)
   Genes: WP_067213134.1 or WP_067213595.1

3. Glycine C-acetyltransferase, EC 2.3.1.37
   Acetyl-CoA + Glycine <=> L-2-Amino-3-oxobutanoate + CoA  (cytosol)
   Genes: WP_067214080.1

4. D-serine dehydrogenase
   NADP+ + D-Serine <=> 2-Aminomalonate semialdehyde + H+ + NADPH  (cytosol)
   Genes: WP_067213943.1

5. L-serine dehydrogenase, EC 1.1.1.276
   NADP+ + L-Serine <=> 2-Aminomalonate semialdehyde + H+ + NADPH  (cytosol)
   Genes: WP_067213943.1

6. Glycerate kinase, EC 2.7.1.31
   ATP + (R)-Glycerate => D-Glycerate 2-phosphate + ADP + H+  (cytosol)
   Genes: WP_067209037.1

7. Phosphoglycerate dehydrogenase, EC 1.1.1.95
   3-Phospho-D-glycerate + NAD+ => 3-Phosphohydroxypyruvate + H+ + NADH  (cytosol)
   Genes: WP_067206939.1 or WP_067212908.1

8. Phosphoserine transaminase, EC 2.6.1.52
   3-Phosphohydroxypyruvate + L-Glutamate => 2-Oxoglutarate + O-Phospho-L-serine  (cytosol)
   Genes: WP_082786447.1

9. Phosphoserine phosphatase (L-serine), EC 3.1.3.3
   H2O + O-Phospho-L-serine => Phosphate + L-Serine  (cytosol)
   Genes: WP_067205329.1 or WP_067207043.1

10. L-serine deaminase, EC 4.3.1.19
   L-Serine => Ammonium + Pyruvate  (cytosol)
   Genes: WP_067212320.1 or (WP_067211327.1 and WP_067211330.1)

11. D-serine deaminase, EC 4.3.1.18
   D-Serine => Ammonium + Pyruvate  (cytosol)
   Genes: WP_067213791.1

Genes: WP_067206941.1, WP_067213943.1, WP_067213134.1, WP_067213595.1, WP_067214080.1, WP_067209037.1, WP_067206939.1, WP_067212908.1, WP_082786447.1, WP_067205329.1, WP_067207043.1, WP_067213791.1, WP_067212320.1, WP_067211327.1, WP_067211330.1